hypusine biosynthesis

Organism: Manihot esculenta
Source: CassavaCyc table of unknown date (computationally predicted pathway/genome database)

Reactions in order:
1. spermidine + NAD+ => (E)-(4-aminobutylidene)(3-aminopropyl)amine + NADH + H+ (RXN-13414)
   enzyme: Manes.15G104600, encoded by Manes.15G104600
2. (E)-(4-aminobutylidene)(3-aminopropyl)amine + a [deoxyhypusine synthase]-L-lysine => a [deoxyhypusine synthase]-N-(4-aminobutylidene)-lysine + propane-1,3-diamine (RXN-13415)
   enzyme: Manes.15G104600, encoded by Manes.15G104600
3. a [deoxyhypusine synthase]-N-(4-aminobutylidene)-lysine + an [eIF5A-precursor]-lysine => an [eIF5A-precursor]-N-(4-aminobutylidene)-lysine + a [deoxyhypusine synthase]-L-lysine + H+ (RXN-13416)
   enzyme: Manes.15G104600, encoded by Manes.15G104600
4. an [eIF5A-precursor]-N-(4-aminobutylidene)-lysine + NADH + H+ => an [eIF5A-precursor]-deoxyhypusine + NAD+ (RXN-13417)
   enzyme: Manes.15G104600, encoded by Manes.15G104600
5. an [eIF5A-precursor]-deoxyhypusine + dioxygen + a reduced two electron carrier => an [eIF5A]-hypusine + H2O + an oxidized electron carrier (EC 1.14.99.29; DEOXYHYPUSINE-MONOOXYGENASE-RXN)
   enzyme: deoxyhypusine hydroxylase, encoded by Manes.01G199000, Manes.05G087500

Genes (3): Manes.15G104600, Manes.01G199000, Manes.05G087500

Identifier: PWY-5905
Pathway class: Modification of Amino Acid Within Proteins
Evidence in the reference record: computational

Summary (from the reference record of this pathway):
The eucaryotic translation initiation factor 5A (elF-5A) present in all eucaryotic cells undergo post translational modification to become activate, which then participates in the initiation of protein synthesis. The elF-5A modification involves the addition of a butylamine residue derived from spermidine to a highly conserved lysine in the elF-5A [PMID 11278418]. This results in the formation of an unusual amino acid called hypusine and yields the activated elF-5A. The biosynthesis of hypusine occurs exclusively in this protein by two enzymatic steps, the first being deoxyhypusine synthase and the second being deoxyhypusine hydroxylase [PMID 10542236]. The biosynthesis of hypusine involves two enzymatic steps, the first of these enzymes have been isolated and characterized from several plants and homologue's for the second have been identified in Arabidopsis and Oryza genome sequence, though their isolation has not been done yet. In tomato, the finding that there is an increase in the abundance of DHS mRNA as well as elf5A mRNA senescing flowers and fruits as well as environmentally stressed leaves indicates that this enzyme plays a role in programmed cell death [PMID 11278418]. The antisense suppression of deoxyhypusine synthase in tomato dealys fruit softening and alters growth and development [PMID 15951486]. The biosynthesis of hypusine is found in eukaryotes and the DHS and DOHH enzymes are highly conserved indicating that the fundamental cellular function of elF5A is maintained in mammalian cell proliferation. The strict substrate specificity for hypusine modification provides a window for drug targeting of the enzymes involved in biosynthesis particularly in aberrant cell proliferation [PMID 17476569].
